Metabolism and regulation

Organism: Musa acuminata
Source: Plant Reactome R-MAC-2744345; GO: metabolic process (GO:0008152)

Inferred computationally, by protein orthology, from the curated rice pathway; names of forms and residue numbers follow that pathway's proteins.

Contains the pathways:
- Generation of precursor metabolites and energy
- Amino acid metabolism
- Amine and polyamine biosynthesis
- Carbohydrate metabolism
- Cofactor biosyntheses
- Detoxification
- Hormone signaling, transport, and metabolism
- Secondary metabolism
- Fatty acid and lipid metabolism
- Inorganic nutrients metabolism
- Nucleotide metabolism
- Photorespiration

Members (sub-pathways included) (1287): CYN, Ma00_g00300, Ma00_g00410, Ma00_g00430, Ma00_g00730, Ma00_g01420, Ma00_g01670, Ma00_g02140, Ma00_g02300, Ma00_g02560, Ma00_g02580, Ma00_g03700, Ma00_g03740, Ma00_g04030, Ma00_g04520, Ma01_g00130, Ma01_g00210, Ma01_g00720, Ma01_g00950, Ma01_g01500, Ma01_g01680, Ma01_g02070, Ma01_g02440, Ma01_g02670, Ma01_g02820, Ma01_g03420, Ma01_g03500, Ma01_g04060, Ma01_g04300, Ma01_g04420, Ma01_g04640, Ma01_g05010, Ma01_g05080, Ma01_g05320, Ma01_g05380, Ma01_g05700, Ma01_g05760, Ma01_g05850, Ma01_g06190, Ma01_g06280, Ma01_g06520, Ma01_g06730, Ma01_g07480, Ma01_g07570, Ma01_g07600, Ma01_g07800, Ma01_g07950, Ma01_g08090, Ma01_g08380, Ma01_g08560, Ma01_g08850, Ma01_g09070, Ma01_g09270, Ma01_g09550, Ma01_g09710, Ma01_g10550, Ma01_g10790, Ma01_g11580, Ma01_g12030, Ma01_g12080, Ma01_g12300, Ma01_g12430, Ma01_g13030, Ma01_g13260, Ma01_g13320, Ma01_g13950, Ma01_g13960, Ma01_g14270, Ma01_g14380, Ma01_g14650, Ma01_g14880, Ma01_g14940, Ma01_g15260, Ma01_g15810, Ma01_g16200, Ma01_g16360, Ma01_g17190, Ma01_g18500, Ma01_g18930, Ma01_g18940, Ma01_g19240, Ma01_g21430, Ma01_g21550, Ma01_g21690, Ma01_g22120, Ma01_g22480, Ma01_g22760, Ma01_g23120, Ma01_g23640, Ma02_g00520, Ma02_g00760, Ma02_g00960, Ma02_g01040, Ma02_g01440, Ma02_g01490, Ma02_g01660, Ma02_g01710, Ma02_g02920, Ma02_g02960, Ma02_g03230, Ma02_g03260, Ma02_g03620, Ma02_g03980, Ma02_g04300, Ma02_g04620, Ma02_g04640, Ma02_g04650, Ma02_g05150, Ma02_g05620, Ma02_g06330, Ma02_g06340, Ma02_g06350, Ma02_g06360, Ma02_g06370, Ma02_g06380, Ma02_g06390, Ma02_g06440, Ma02_g06730, Ma02_g06750, Ma02_g06800, Ma02_g07320, Ma02_g07330, Ma02_g07580, Ma02_g07730, Ma02_g08420, Ma02_g08530, Ma02_g08630, Ma02_g08720, Ma02_g08750, Ma02_g08780, Ma02_g09410, Ma02_g09590, Ma02_g09900, Ma02_g09950, Ma02_g10040, Ma02_g10050, Ma02_g10500, Ma02_g10810, Ma02_g11090, Ma02_g11180, Ma02_g11250, Ma02_g11440, Ma02_g11580, Ma02_g11920, Ma02_g12840, Ma02_g13450, Ma02_g14010, Ma02_g14030, Ma02_g14050, Ma02_g14290, Ma02_g14300, Ma02_g14320, Ma02_g14500, Ma02_g14650, Ma02_g14760, Ma02_g14780, Ma02_g15230, Ma02_g15870, Ma02_g16050, Ma02_g16100, Ma02_g16110, Ma02_g17080, Ma02_g17110, Ma02_g17340, Ma02_g17460, Ma02_g17820, Ma02_g18450, Ma02_g19280, Ma02_g19720, Ma02_g19840, Ma02_g20180, Ma02_g20460, Ma02_g20650, Ma02_g21000, Ma02_g21440, Ma02_g21550, Ma02_g22240, Ma02_g22820, Ma02_g22830, Ma02_g22920, Ma02_g23550, Ma02_g23650, Ma02_g23730, Ma02_g23800, Ma02_g24010, Ma02_g24170, Ma02_g24240, Ma02_g24350, Ma02_g24770, Ma03_g01640, Ma03_g01820, Ma03_g01840, Ma03_g02030, Ma03_g03050, Ma03_g03110, Ma03_g03200, Ma03_g03380, Ma03_g03500, Ma03_g03560, Ma03_g03600, Ma03_g03630, Ma03_g04130, Ma03_g04640, Ma03_g04680, Ma03_g04770, Ma03_g05340, Ma03_g05770, Ma03_g06120, Ma03_g06190, Ma03_g06470, Ma03_g06650, Ma03_g06680, Ma03_g06880, Ma03_g06990, Ma03_g07170, Ma03_g07210, Ma03_g07240, Ma03_g07370, Ma03_g07500, Ma03_g07770, Ma03_g08390, Ma03_g08830, Ma03_g08910, Ma03_g08980, Ma03_g09300, Ma03_g09480, Ma03_g09610, Ma03_g09880, Ma03_g10900, Ma03_g10910, Ma03_g11240, Ma03_g11290, Ma03_g11520, Ma03_g11730, Ma03_g11800, Ma03_g12530, Ma03_g13320, Ma03_g13480, Ma03_g14030, Ma03_g14070, Ma03_g14130, Ma03_g14340, Ma03_g15090, Ma03_g15100, Ma03_g15400, Ma03_g16060, Ma03_g16070, Ma03_g16100, Ma03_g16360, Ma03_g16440, Ma03_g16620, Ma03_g16630, Ma03_g16650, Ma03_g16840, Ma03_g17130, Ma03_g17190, Ma03_g17790, Ma03_g18730, Ma03_g19080, Ma03_g19480, Ma03_g19560, Ma03_g19650, Ma03_g19750, Ma03_g19820, Ma03_g20190, Ma03_g20800, Ma03_g21030, Ma03_g21170, Ma03_g21250, Ma03_g21400, Ma03_g21620, Ma03_g21630, Ma03_g21680, Ma03_g21800, Ma03_g23680, Ma03_g23820, Ma03_g23880, Ma03_g23990, Ma03_g24550, Ma03_g24680, Ma03_g24720, Ma03_g24830, Ma03_g25050, Ma03_g25110, Ma03_g25350, Ma03_g25420, Ma03_g26130, Ma03_g26550, Ma03_g26930, Ma03_g27050, Ma03_g27370, Ma03_g27500, Ma03_g27810, Ma03_g27830, Ma03_g27870, Ma03_g28150, Ma03_g28350, Ma03_g28520, Ma03_g28580, Ma03_g29220, Ma03_g29260, Ma03_g29760, Ma03_g30360, Ma03_g30540, Ma03_g30890, Ma03_g30980, Ma03_g31200, Ma03_g31210, Ma03_g31230, Ma03_g31240, Ma03_g31530, Ma03_g31570, Ma03_g31600, Ma03_g31800, Ma03_g32020, Ma03_g32130, Ma03_g32240, Ma03_g32550, Ma03_g33020, Ma03_g33030, Ma03_g33210, Ma03_g33260, Ma03_g33290, Ma03_g33530, Ma03_g33700, Ma04_g00250, Ma04_g00270, Ma04_g00630, Ma04_g00680, Ma04_g01040, Ma04_g01070, Ma04_g01260, Ma04_g01370, Ma04_g02000, Ma04_g02050, Ma04_g02450, Ma04_g02560, Ma04_g02590, Ma04_g02690, Ma04_g02770, Ma04_g02930, Ma04_g03400, Ma04_g03700, Ma04_g03820, Ma04_g04330, Ma04_g04600, Ma04_g04720, Ma04_g04760, Ma04_g04870, Ma04_g05510, Ma04_g05630, Ma04_g05700, Ma04_g05890, Ma04_g06090, Ma04_g06170, Ma04_g06200, Ma04_g06540, Ma04_g06970, Ma04_g07100, Ma04_g07190, Ma04_g07270, Ma04_g07830, Ma04_g07840, Ma04_g08160, Ma04_g08500, Ma04_g08620, Ma04_g09630, Ma04_g09820, Ma04_g09920, Ma04_g10100, Ma04_g10110, Ma04_g10130, Ma04_g10140, Ma04_g10170, Ma04_g10270, Ma04_g10360, Ma04_g10400, Ma04_g10570, Ma04_g10600, Ma04_g10810, Ma04_g11170, Ma04_g11560, Ma04_g11650, Ma04_g11720, Ma04_g12250, Ma04_g12340, Ma04_g12600, Ma04_g12630, Ma04_g12960, Ma04_g13850, Ma04_g14220, Ma04_g14290, Ma04_g14350, Ma04_g14870, Ma04_g15150, Ma04_g15670, Ma04_g15720, Ma04_g15800, Ma04_g16190, Ma04_g16420, Ma04_g16550, Ma04_g17370, Ma04_g17380, Ma04_g17530, Ma04_g17550, Ma04_g17660, Ma04_g17820, Ma04_g18460, Ma04_g18600, Ma04_g18620, Ma04_g18800, Ma04_g18900, Ma04_g19810, Ma04_g20070, Ma04_g20850, Ma04_g21200, Ma04_g21440, Ma04_g22360, Ma04_g22420, Ma04_g22460, Ma04_g23210, Ma04_g23230, Ma04_g23670, Ma04_g24230, Ma04_g25090, Ma04_g25350, Ma04_g25530, Ma04_g25840, Ma04_g26040, Ma04_g26390, Ma04_g27130, Ma04_g27180, Ma04_g27190, Ma04_g27630, Ma04_g28070, Ma04_g28360, Ma04_g28690, Ma04_g28770, Ma04_g28920, Ma04_g29070, Ma04_g29240, Ma04_g29350, Ma04_g29400, Ma04_g29560, Ma04_g29610, Ma04_g29720, Ma04_g30000, Ma04_g30270, Ma04_g30620, Ma04_g30950, Ma04_g31000, Ma04_g31100, Ma04_g31170, Ma04_g31340, Ma04_g31380, Ma04_g31390, Ma04_g31490, Ma04_g32060, Ma04_g32510, Ma04_g33230, Ma04_g33580, Ma04_g33790, Ma04_g33960, Ma04_g33980, Ma04_g34040, Ma04_g34720, Ma04_g34740, Ma04_g35020, Ma04_g35150, Ma04_g35430, Ma04_g35610, Ma04_g35640, Ma04_g35960, Ma04_g36760, Ma04_g36910, Ma04_g37170, Ma04_g37400, Ma04_g37410, Ma04_g37560, Ma04_g38030, Ma04_g38400, Ma04_g38570, Ma04_g38700, Ma04_g39180, Ma04_g39430, Ma04_g39660, Ma04_g40040, Ma05_g00210, Ma05_g00240, Ma05_g00310, Ma05_g00320, Ma05_g00530, Ma05_g00610, Ma05_g00630, Ma05_g01700, Ma05_g02080, Ma05_g02500, Ma05_g02590, Ma05_g02670, Ma05_g03170, Ma05_g03200, Ma05_g03390, Ma05_g03450, Ma05_g03720, Ma05_g03730, Ma05_g03750, Ma05_g03850, Ma05_g04220, Ma05_g04310, Ma05_g04430, Ma05_g04770, Ma05_g05010, Ma05_g05060, Ma05_g05260, Ma05_g05480, Ma05_g05810, Ma05_g05920, Ma05_g05930, Ma05_g06080, Ma05_g06260, Ma05_g07150, Ma05_g07350, Ma05_g07650, Ma05_g08240, Ma05_g08330, Ma05_g08580, Ma05_g08910, Ma05_g09950, Ma05_g10070, Ma05_g12140, Ma05_g12380, Ma05_g12640, Ma05_g13480, Ma05_g13600, Ma05_g13850, Ma05_g14110, Ma05_g14380, Ma05_g14390, Ma05_g14540, Ma05_g15040, Ma05_g15200, Ma05_g15620, Ma05_g15910, Ma05_g16190, Ma05_g16590, Ma05_g17890, Ma05_g17960, Ma05_g18010, Ma05_g20340, Ma05_g20350, Ma05_g20660, Ma05_g20860, Ma05_g20900, Ma05_g21150, Ma05_g21330, Ma05_g21470, Ma05_g22230, Ma05_g22240, Ma05_g22250, Ma05_g22590, Ma05_g22930, Ma05_g23060, Ma05_g23370, Ma05_g23390, Ma05_g23440, Ma05_g23490, Ma05_g24340, Ma05_g25440, Ma05_g25470, Ma05_g25510, Ma05_g26000, Ma05_g26570, Ma05_g26600, Ma05_g27410, Ma05_g27470, Ma05_g27480, Ma05_g27670, Ma05_g27700, Ma05_g27790, Ma05_g28110, Ma05_g28320, Ma05_g28420, Ma05_g28570, Ma05_g28950, Ma05_g29150, Ma05_g29200, Ma05_g29320, Ma05_g29360, Ma05_g29810, Ma05_g29830, Ma05_g30040, Ma05_g30490, Ma05_g31310, Ma05_g31710, Ma06_g00190, Ma06_g00250, Ma06_g00470, Ma06_g00620, Ma06_g00770, Ma06_g01320, Ma06_g01470, Ma06_g01480, Ma06_g01540, Ma06_g01850, Ma06_g01900, Ma06_g02690, Ma06_g02740, Ma06_g04090, Ma06_g04170, Ma06_g05530, Ma06_g06080, Ma06_g06600, Ma06_g06690, Ma06_g06910, Ma06_g07100, Ma06_g07260, Ma06_g07590, Ma06_g07730, Ma06_g07790, Ma06_g07980, Ma06_g08140, Ma06_g09030, Ma06_g09160, Ma06_g09170, Ma06_g09370, Ma06_g09580, Ma06_g09630, Ma06_g09640, Ma06_g09690, Ma06_g09770, Ma06_g09780, Ma06_g10360, Ma06_g10460, Ma06_g10580, Ma06_g10670, Ma06_g11050, Ma06_g11070, Ma06_g11610, Ma06_g12250, Ma06_g12350, Ma06_g12370, Ma06_g14250, Ma06_g14290, Ma06_g14450, Ma06_g15040, Ma06_g16160, Ma06_g16360, Ma06_g16710, Ma06_g17080, Ma06_g17470, Ma06_g17630, Ma06_g17700, Ma06_g17760, Ma06_g17860, Ma06_g17870, Ma06_g17950, Ma06_g17990, Ma06_g18000, Ma06_g18100, Ma06_g18570, Ma06_g19130, Ma06_g19900, Ma06_g20670, Ma06_g20790, Ma06_g21100, Ma06_g21170, Ma06_g21190, Ma06_g21320, Ma06_g21470, Ma06_g21500, Ma06_g21830, Ma06_g22260, Ma06_g22730, Ma06_g23160, Ma06_g23280, Ma06_g23570, Ma06_g23720, Ma06_g23900, Ma06_g24590, Ma06_g24910, Ma06_g24950, Ma06_g25230, Ma06_g25350, Ma06_g25390, Ma06_g26610, Ma06_g26650, Ma06_g26670, Ma06_g26720, Ma06_g27120, Ma06_g27850, Ma06_g28040, Ma06_g28330, Ma06_g28450, Ma06_g28660, Ma06_g28850, Ma06_g28940, Ma06_g29120, Ma06_g29620, Ma06_g29850, Ma06_g30450, Ma06_g30540, Ma06_g30810, Ma06_g30890, Ma06_g31240, Ma06_g31330, Ma06_g31540, Ma06_g31970, Ma06_g32150, Ma06_g32190, Ma06_g32430, Ma06_g32440, Ma06_g32620, Ma06_g32880, Ma06_g33330, Ma06_g33450, Ma06_g33500, Ma06_g33550, Ma06_g33860, Ma06_g33990, Ma06_g34280, Ma06_g35490, Ma06_g35580, Ma06_g35910, Ma06_g35930, Ma06_g36910, Ma06_g37050, Ma06_g37750, Ma06_g38360, Ma06_g38940, Ma07_g00800, Ma07_g00850, Ma07_g01260, Ma07_g01550, Ma07_g01660, Ma07_g01870, Ma07_g01990, Ma07_g02100, Ma07_g02270, Ma07_g02330, Ma07_g02390, Ma07_g02550, Ma07_g02790, Ma07_g03190, Ma07_g03480, Ma07_g03670, Ma07_g03700, Ma07_g03830, Ma07_g05050, Ma07_g05170, Ma07_g05220, Ma07_g05300, Ma07_g05350, Ma07_g05950, Ma07_g06340, Ma07_g06870, Ma07_g06880, Ma07_g07210, Ma07_g07320, Ma07_g07650, Ma07_g07850, Ma07_g07900, Ma07_g08650, Ma07_g09020, Ma07_g09040, Ma07_g09180, Ma07_g09360, Ma07_g09420, Ma07_g09990, Ma07_g10120, Ma07_g10430, Ma07_g10720, Ma07_g10790, Ma07_g11010, Ma07_g11430, Ma07_g11570, Ma07_g11670, Ma07_g12140, Ma07_g12540, Ma07_g12580, Ma07_g12840, Ma07_g12860, Ma07_g13410, Ma07_g14330, Ma07_g14560, Ma07_g14710, Ma07_g16000, Ma07_g16080, Ma07_g16150, Ma07_g16210, Ma07_g16900, Ma07_g17200, Ma07_g18150, Ma07_g18160, Ma07_g18780, Ma07_g18790, Ma07_g19040, Ma07_g19200, Ma07_g19730, Ma07_g19940, Ma07_g20270, Ma07_g20510, Ma07_g20770, Ma07_g20880, Ma07_g20920, Ma07_g21110, Ma07_g22000, Ma07_g22070, Ma07_g22130, Ma07_g22800, Ma07_g22930, Ma07_g22980, Ma07_g23280, Ma07_g23940, Ma07_g24100, Ma07_g24670, Ma07_g25100, Ma07_g25380, Ma07_g25680, Ma07_g25890, Ma07_g25920, Ma07_g26020, Ma07_g26650, Ma07_g26830, Ma07_g26860, Ma07_g27130, Ma07_g27530, Ma07_g27590, Ma07_g28990, Ma08_g00100, Ma08_g00550, Ma08_g00910, Ma08_g01140, Ma08_g02290, Ma08_g02320, Ma08_g02560, Ma08_g02920, Ma08_g03020, Ma08_g03130, Ma08_g03220, Ma08_g03870, Ma08_g04360, Ma08_g04450, Ma08_g04620, Ma08_g04770, Ma08_g04930, Ma08_g05760, Ma08_g06060, Ma08_g07120, Ma08_g07480, Ma08_g07650, Ma08_g08520, Ma08_g08700, Ma08_g08840, Ma08_g09080, Ma08_g09210, Ma08_g09220, Ma08_g09270, Ma08_g09550, Ma08_g09640, Ma08_g09720, Ma08_g11500, Ma08_g11810, Ma08_g11820, Ma08_g12900, Ma08_g13290, Ma08_g13660, Ma08_g14300, Ma08_g14590, Ma08_g14670, Ma08_g14910, Ma08_g14940, Ma08_g14990, Ma08_g15010, Ma08_g15070, Ma08_g15640, Ma08_g15830, Ma08_g16380, Ma08_g16790, Ma08_g16810, Ma08_g17030, Ma08_g17070, Ma08_g17270, Ma08_g17700, Ma08_g18160, Ma08_g18800, Ma08_g18840, Ma08_g19150, Ma08_g19610, Ma08_g19880, Ma08_g19930, Ma08_g20050, Ma08_g20070, Ma08_g20190, Ma08_g20390, Ma08_g20520, Ma08_g20630, Ma08_g21270, Ma08_g21900, Ma08_g21910, Ma08_g22100, Ma08_g22320, Ma08_g23180, Ma08_g23400, Ma08_g23510, Ma08_g23660, Ma08_g23810, Ma08_g23840, Ma08_g23850, Ma08_g23880, Ma08_g23970, Ma08_g23980, Ma08_g24250, Ma08_g24330, Ma08_g24400, Ma08_g24760, Ma08_g24770, Ma08_g24890, Ma08_g24960, Ma08_g25160, Ma08_g25400, Ma08_g25800, Ma08_g25810, Ma08_g26030, Ma08_g26240, Ma08_g26330, Ma08_g26350, Ma08_g26920, Ma08_g27230, Ma08_g27570, Ma08_g27650, Ma08_g28130, Ma08_g28160, Ma08_g28170, Ma08_g28340, Ma08_g28550, Ma08_g28590, Ma08_g29030, Ma08_g29450, Ma08_g29530, Ma08_g29590, Ma08_g29610, Ma08_g29910, Ma08_g29950, Ma08_g30210, Ma08_g30770, Ma08_g31340, Ma08_g31560, Ma08_g31690, Ma08_g31860, Ma08_g31870, Ma08_g32240, Ma08_g33640, Ma08_g33750, Ma08_g33800, Ma08_g33830, Ma08_g33950, Ma08_g34050, Ma09_g00160, Ma09_g00920, Ma09_g01090, Ma09_g01140, Ma09_g01600, Ma09_g01990, Ma09_g02110, Ma09_g02360, Ma09_g03320, Ma09_g03480, Ma09_g03530, Ma09_g03700, Ma09_g03990, Ma09_g04390, Ma09_g04400, Ma09_g04670, Ma09_g04770, Ma09_g05180, Ma09_g05320, Ma09_g05500, Ma09_g05570, Ma09_g05960, Ma09_g06110, Ma09_g06650, Ma09_g06800, Ma09_g06820, Ma09_g07280, Ma09_g07380, Ma09_g07970, Ma09_g08110, Ma09_g08360, Ma09_g08470, Ma09_g08930, Ma09_g09710, Ma09_g10250, Ma09_g10300, Ma09_g10500, Ma09_g10680, Ma09_g10740, Ma09_g11360, Ma09_g11460, Ma09_g11990, Ma09_g12000, Ma09_g12090, Ma09_g12160, Ma09_g12930, Ma09_g13000, Ma09_g13070, Ma09_g14110, Ma09_g14540, Ma09_g14670, Ma09_g14680, Ma09_g14800, Ma09_g14900, Ma09_g15280, Ma09_g15420, Ma09_g15520, Ma09_g15560, Ma09_g16090, Ma09_g16420, Ma09_g16600, Ma09_g16910, Ma09_g17110, Ma09_g17570, Ma09_g18140, Ma09_g18160, Ma09_g18200, Ma09_g18650, Ma09_g19060, Ma09_g19150, Ma09_g20050, Ma09_g20440, Ma09_g20960, Ma09_g20990, Ma09_g21070, Ma09_g21350, Ma09_g21400, Ma09_g21430, Ma09_g21440, Ma09_g21990, Ma09_g22750, Ma09_g23020, Ma09_g23330, Ma09_g23650, Ma09_g23920, Ma09_g23950, Ma09_g24170, Ma09_g24400, Ma09_g24600, Ma09_g25530, Ma09_g25750, Ma09_g25830, Ma09_g25910, Ma09_g26210, Ma09_g26400, Ma09_g26720, Ma09_g27560, Ma09_g27690, Ma09_g27760, Ma09_g28180, Ma09_g28240, Ma09_g28300, Ma09_g28310, Ma09_g28680, Ma09_g28760, Ma09_g29100, Ma09_g29310, Ma09_g29380, Ma09_g29790, Ma09_g31030, Ma09_g31220, Ma09_g31380, Ma09_g31410, Ma09_g31420, Ma10_g00340, Ma10_g00700, Ma10_g01930, Ma10_g02450, Ma10_g02490, Ma10_g03350, Ma10_g03470, Ma10_g05790, Ma10_g05880, Ma10_g06290, Ma10_g07110, Ma10_g07150, Ma10_g07240, Ma10_g07600, Ma10_g07720, Ma10_g07820, Ma10_g08270, Ma10_g08290, Ma10_g08300, Ma10_g08400, Ma10_g08570, Ma10_g08850, Ma10_g09050, Ma10_g09210, Ma10_g09700, Ma10_g09740, Ma10_g09880, Ma10_g09890, Ma10_g10490, Ma10_g10950, Ma10_g11000, Ma10_g11110, Ma10_g11470, Ma10_g11490, Ma10_g11770, Ma10_g11980, Ma10_g12200, Ma10_g12210, Ma10_g12260, Ma10_g12390, Ma10_g12450, Ma10_g12550, Ma10_g12780, Ma10_g12970, Ma10_g13040, Ma10_g13280, Ma10_g13460, Ma10_g13680, Ma10_g14820, Ma10_g14880, Ma10_g15080, Ma10_g15250, Ma10_g15600, Ma10_g15730, Ma10_g16230, Ma10_g16360, Ma10_g16400, Ma10_g17260, Ma10_g17560, Ma10_g17800, Ma10_g18120, Ma10_g18610, Ma10_g19630, Ma10_g20120, Ma10_g20350, Ma10_g20730, Ma10_g21200, Ma10_g22140, Ma10_g22250, Ma10_g22360, Ma10_g23080, Ma10_g23170, Ma10_g23230, Ma10_g23670, Ma10_g23750, Ma10_g23880, Ma10_g23910, Ma10_g24640, Ma10_g24660, Ma10_g24730, Ma10_g24760, Ma10_g25060, Ma10_g25490, Ma10_g25610, Ma10_g26090, Ma10_g26210, Ma10_g26250, Ma10_g26480, Ma10_g26520, Ma10_g26650, Ma10_g26780, Ma10_g26890, Ma10_g27120, Ma10_g27140, Ma10_g27510, Ma10_g27530, Ma10_g27740, Ma10_g27850, Ma10_g28250, Ma10_g28370, Ma10_g28570, Ma10_g28750, Ma10_g28800, Ma10_g29220, Ma10_g29420, Ma10_g29530, Ma10_g29870, Ma10_g30310, Ma10_g30330, Ma11_g00030, Ma11_g00410, Ma11_g00450, Ma11_g00560, Ma11_g00760, Ma11_g01080, Ma11_g01390, Ma11_g01530, Ma11_g02040, Ma11_g02790, Ma11_g02960, Ma11_g02970, Ma11_g03900, Ma11_g03950, Ma11_g04440, Ma11_g05110, Ma11_g05680, Ma11_g05730, Ma11_g06140, Ma11_g06430, Ma11_g07140, Ma11_g07150, Ma11_g07250, Ma11_g07500, Ma11_g07510, Ma11_g07770, Ma11_g08300, Ma11_g08920, Ma11_g09020, Ma11_g09270, Ma11_g09720, Ma11_g10410, Ma11_g10840, Ma11_g11030, Ma11_g11470, Ma11_g11690, Ma11_g11930, Ma11_g11990, Ma11_g12010, Ma11_g12220, Ma11_g12560, Ma11_g12940, Ma11_g13030, Ma11_g13350, Ma11_g13510, Ma11_g13600, Ma11_g14010, Ma11_g14450, Ma11_g14490, Ma11_g14880, Ma11_g14940, Ma11_g14960, Ma11_g15280, Ma11_g15560, Ma11_g15770, Ma11_g16210, Ma11_g16400, Ma11_g16750, Ma11_g16870, Ma11_g16950, Ma11_g16990, Ma11_g17040, Ma11_g17480, Ma11_g17540, Ma11_g17620, Ma11_g17760, Ma11_g17950, Ma11_g18600, Ma11_g18670, Ma11_g19090, Ma11_g19100, Ma11_g19270, Ma11_g19320, Ma11_g19370, Ma11_g19510, Ma11_g19610, Ma11_g19620, Ma11_g19920, Ma11_g19950, Ma11_g20240, Ma11_g20250, Ma11_g20580, Ma11_g20610, Ma11_g20650, Ma11_g21180, Ma11_g21200, Ma11_g21220, Ma11_g21240, Ma11_g21660, Ma11_g21710, Ma11_g21750, Ma11_g21760, Ma11_g23050, Ma11_g23060, Ma11_g23090, Ma11_g23440, Ma11_g23910, Ma11_g24040, Ma11_g24110, Ma11_g24470, Ma11_g24520, Ma11_g24700, Ma11_g24880, Ma11_g24920, Ma11_g25040, RBCS, pgi
Oryza sativa Japonica Group genes: CPK13, CPK5, RBOHE, RBOHF